Tetrahydrofolate interconversion in Hyphomicrobium album

Class: One-carbon metabolism. Proteins placed by automatic annotation (unreviewed entries).

Member: glycine hydroxymethyltransferase (EC 2.1.2.1); D-alanine 2-hydroxymethyltransferase (EC 2.1.2.7). Genes: glyA (GIW81_16990, A0A6I3KNZ2)
  (6R)-5,10-methylene-5,6,7,8-tetrahydrofolate + glycine + H2O = (6S)-5,6,7,8-tetrahydrofolate + L-serine [RHEA:15481]
  (6R)-5,10-methylene-5,6,7,8-tetrahydrofolate + D-alanine + H2O = 2-methylserine + (6S)-5,6,7,8-tetrahydrofolate [RHEA:10064]
Member: methylenetetrahydrofolate reductase (NADH) (EC 1.5.1.54); methylenetetrahydrofolate reductase [NAD(P)H] (EC 1.5.1.20). Genes: metF (GIW81_02465, A0A6I3KE96)
  (6S)-5-methyl-5,6,7,8-tetrahydrofolate + NAD(+) = (6R)-5,10-methylene-5,6,7,8-tetrahydrofolate + NADH + H(+) [RHEA:19821]
Member: formate--tetrahydrofolate ligase (EC 6.3.4.3). Genes: fhs (GIW81_12345, A0A6I3KMZ1)
  (6S)-5,6,7,8-tetrahydrofolate + formate + ATP = (6R)-10-formyltetrahydrofolate + ADP + phosphate [RHEA:20221]
Member: methenyltetrahydrofolate cyclohydrolase (EC 3.5.4.9); methylenetetrahydrofolate dehydrogenase (NADP(+)) (EC 1.5.1.5). Genes: folD (GIW81_12235, A0A6I3KMG1)
  (6R)-5,10-methenyltetrahydrofolate + H2O = (6R)-10-formyltetrahydrofolate + H(+) [RHEA:23700]
  (6R)-5,10-methylene-5,6,7,8-tetrahydrofolate + NADP(+) = (6R)-5,10-methenyltetrahydrofolate + NADPH [RHEA:22812]
